# Csa04g056140 targets

Organism: Camelina sativa
Source: PlantRegMap
Method: promoter motif matches that lie in conserved elements or pass the FunTFBS conservation filter

Targets with a functional binding site (FunTFBS) (84):
Csa00535s190, Csa01g030060, Csa01g033030, Csa01g039580, Csa01g044250, Csa02g074870, Csa02g074880, Csa03g023100, Csa03g032460, Csa03g047020, Csa04g008240, Csa04g008250, Csa04g067670, Csa05g001010, Csa05g001020, Csa05g001030, Csa05g001040, Csa05g001630, Csa05g034750, Csa05g087720, Csa05g091940, Csa05g092890, Csa06g002760, Csa06g002770, Csa06g050450,
Csa06g054060, Csa07g004900, Csa07g017930, Csa07g019280, Csa07g037880, Csa07g040360, Csa07g057120, Csa07g057130, Csa07g059940, Csa07g064070, Csa08g049450, Csa08g051810, Csa08g051820, Csa08g061600, Csa09g035880, Csa09g072340, Csa09g092300, Csa09g092310, Csa10g019600, Csa11g011480, Csa11g019520, Csa11g023570, Csa11g027660, Csa11g039960, Csa11g104360,
Csa12g001070, Csa12g024900, Csa12g034180, Csa12g057740, Csa13g014710, Csa14g017160, Csa14g017170, Csa14g024620, Csa14g031330, Csa14g043890, Csa15g006810, Csa15g019100, Csa15g020810, Csa15g020820, Csa15g020830, Csa15g020850, Csa15g020860, Csa15g026890, Csa15g029460, Csa15g048630, Csa15g051530, Csa16g032680, Csa16g047750, Csa16g047760, Csa16g051730,
Csa17g010770, Csa17g021220, Csa17g025080, Csa17g057030, Csa18g029400, Csa19g014490, Csa19g026680, Csa19g036710, Csa19g053620
